Lipoprotein biosynthesis (diacylglyceryl transfer) in Solibacillus silvestris StLB046

Class: Protein modification. Proteins placed by automatic annotation (unreviewed entries).

Member: phosphatidylglycerol--prolipoprotein diacylglyceryl transferase (EC 2.5.1.145). Genes: lgt (SSIL_0731, F2F044)
  L-cysteinyl-[prolipoprotein] + a 1,2-diacyl-sn-glycero-3-phospho-(1'-sn-glycerol) = an S-1,2-diacyl-sn-glyceryl-L-cysteinyl-[prolipoprotein] + sn-glycerol 1-phosphate + H(+) [RHEA:56712]
